A KEGG organism pathway
Organism: Antiquaquibacter oligotrophicus (Prokaryotes > Bacteria > Actinomycetota > Antiquaquibacter)
The steps and any description are KEGG's general ones. This genome's genes are matched to them by orthology.

## Reactions
5-Fluoromuconolactone => 2-Maleylacetate. 5-Fluoromuconolactone + H2O <=> 2-Maleylacetate + Hydrofluoric acid (R08120, EC 3.1.1.45). Catalysed by carboxymethylenebutenolidase: LH407_06920.
4-Fluoromuconolactone => 2-Maleylacetate. 4-Fluoromuconolactone + H2O <=> 2-Maleylacetate + Hydrofluoric acid (R08121, EC 3.1.1.45). Catalysed by carboxymethylenebutenolidase: LH407_06920.

This pathway is Fluorobenzoate degradation - Antiquaquibacter oligotrophicus.
KEGG pathway aog00364
Class: Metabolism > Xenobiotics biodegradation and metabolism
